Calvin cycle in Nostoc minutum NIES-26

Class: Carbohydrate biosynthesis. Proteins placed by automatic annotation (unreviewed entries).

Member: fructose-bisphosphatase (EC 3.1.3.11); sedoheptulose-bisphosphatase (EC 3.1.3.37). Genes: A6770_30725 (A0A367QAF3)
  beta-D-fructose 1,6-bisphosphate + H2O = beta-D-fructose 6-phosphate + phosphate [RHEA:11064]
  D-sedoheptulose 1,7-bisphosphate + H2O = D-sedoheptulose 7-phosphate + phosphate [RHEA:17461]
